# Arginine biosynthesis - Salinimonas iocasae
KEGG pathway salk00220
Organism: Salinimonas iocasae (Prokaryotes > Bacteria > other Gammaproteobacteria > Salinimonas)
The steps and any description are KEGG's general ones. This genome's genes are matched to them by orthology.
Class: Metabolism > Amino acid metabolism

## Arginine biosynthesis, ornithine => arginine (module M00844, complete in this genome)
(1) Carbamoyl phosphate + L-Ornithine => L-Citrulline. Carbamoyl phosphate + L-Ornithine <=> Orthophosphate + L-Citrulline (R01398, EC 2.1.3.3). Catalysed by ornithine carbamoyltransferase: FBQ74_15515.
(2) L-Citrulline + L-Aspartate => N-(L-Arginino)succinate. ATP + L-Citrulline + L-Aspartate <=> AMP + Diphosphate + N-(L-Arginino)succinate (R01954, EC 6.3.4.5). Catalysed by argininosuccinate synthase: FBQ74_15520.
(3) N-(L-Arginino)succinate => L-Arginine + Fumarate. N-(L-Arginino)succinate <=> Fumarate + L-Arginine (R01086, EC 4.3.2.1). Catalysed by argininosuccinate lyase: argH (FBQ74_15525).

## Arginine biosynthesis, glutamate => acetylcitrulline => arginine (module M00845, partly present)
(1) L-Glutamate => N-Acetyl-L-glutamate. Acetyl-CoA + L-Glutamate <=> CoA + N-Acetyl-L-glutamate (R00259, EC 2.3.1.1). Catalysed by amino-acid N-acetyltransferase: FBQ74_15530.
(2) N-Acetyl-L-glutamate => N-Acetyl-L-glutamate 5-phosphate. ATP + N-Acetyl-L-glutamate <=> ADP + N-Acetyl-L-glutamate 5-phosphate (R02649, EC 2.7.2.8). Catalysed by acetylglutamate kinase: argB (FBQ74_15510).
(3) N-Acetyl-L-glutamate 5-phosphate => N-Acetyl-L-glutamate 5-semialdehyde. N-Acetyl-L-glutamate 5-semialdehyde + Orthophosphate + NADP+ <=> N-Acetyl-L-glutamate 5-phosphate + NADPH + H+ (R03443, EC 1.2.1.38). Catalysed by N-acetyl-gamma-glutamyl-phosphate reductase: argC (FBQ74_15505).
(4) N-Acetyl-L-glutamate 5-semialdehyde => N-Acetylornithine. N-Acetylornithine + 2-Oxoglutarate <=> N-Acetyl-L-glutamate 5-semialdehyde + L-Glutamate (R02283, EC 2.6.1.11). Catalysed by acetylornithine/N-succinyldiaminopimelate aminotransferase: FBQ74_15670.
(5) N-Acetylornithine + Carbamoyl phosphate => N-Acetyl-L-citrulline. Reaction R07245. No gene is listed for this step.
(6) N-Acetyl-L-citrulline => L-Citrulline. Reaction R09107. No gene is listed for this step.
(7) L-Citrulline + L-Aspartate => N-(L-Arginino)succinate. Reaction R01954 (FBQ74_15520), as in step 2 of module M00844.
(8) N-(L-Arginino)succinate => L-Arginine + Fumarate. Reaction R01086 (argH), as in step 3 of module M00844.

## Ornithine-ammonia cycle (module M00978, partly present)
(1) Ammonia => L-Glutamine. ATP + L-Glutamate + Ammonia <=> ADP + Orthophosphate + L-Glutamine (R00253, EC 6.3.1.2). Catalysed by glutamine synthetase: FBQ74_03930.
(2) L-Glutamine => Carbamoyl phosphate. 2 ATP + L-Glutamine + HCO3- + H2O <=> 2 ADP + Orthophosphate + L-Glutamate + Carbamoyl phosphate (R00575, EC 6.3.5.5). Catalysed by carbamoyl-phosphate synthase large subunit: carB (FBQ74_10890); carbamoyl-phosphate synthase small subunit: carA (FBQ74_10895).
(3) Carbamoyl phosphate => L-Citrulline. Reaction R01398 (FBQ74_15515), as in step 1 of module M00844.
(4) L-Citrulline => N-(L-Arginino)succinate. Reaction R01954 (FBQ74_15520), as in step 2 of module M00844.
(5) N-(L-Arginino)succinate => L-Arginine. Reaction R01086 (argH), as in step 3 of module M00844.
(6) L-Arginine => CO2 + Ammonia. Reaction R13308. No gene is listed for this step.

## Further reactions
  L-Glutamate <=> Ammonia. L-Glutamate + NAD+ + H2O <=> 2-Oxoglutarate + Ammonia + NADH + H+ (R00243, EC 1.4.1.2). Catalysed by glutamate dehydrogenase: FBQ74_08250.
  L-Glutamate <=> Ammonia. L-Glutamate + NADP+ + H2O <=> 2-Oxoglutarate + Ammonia + NADPH + H+ (R00248, EC 1.4.1.4). Catalysed by glutamate dehydrogenase (NADP+): FBQ74_09000.
  L-Glutamine => Ammonia. L-Glutamine + H2O <=> L-Glutamate + Ammonia (R00256, EC 3.5.1.2, 6.3.5.5). Catalysed by glutaminase: glsB (FBQ74_04870); carbamoyl-phosphate synthase large subunit: carB; carbamoyl-phosphate synthase small subunit: carA.
  2-Oxoglutarate => L-Glutamate. L-Alanine + 2-Oxoglutarate <=> Pyruvate + L-Glutamate (R00258, EC 2.6.1.2). Catalysed by alanine-synthesizing transaminase: FBQ74_09455.
  2-Oxoglutarate => L-Glutamate. L-Aspartate + 2-Oxoglutarate <=> Oxaloacetate + L-Glutamate (R00355, EC 2.6.1.1). Catalysed by aspartate aminotransferase: FBQ74_09270.

## Modules complete in this genome
  Arginine biosynthesis, ornithine => arginine (M00844)
